FMN biosynthesis in Cellulomonas gilvus ATCC 13127

Class: Cofactor biosynthesis. Proteins placed by automatic annotation (unreviewed entries).

Sub-pathway: FMN from riboflavin (ATP route)
Step 1 of 1: riboflavin kinase (EC 2.7.1.26); FAD synthase (EC 2.7.7.2). Genes: Celgi_2073 (F7ZZT1)
  riboflavin + ATP = FMN + ADP + H(+) [RHEA:14357]
  FMN + ATP + H(+) = FAD + diphosphate [RHEA:17237]
